MapMan bin: RNA biosynthesis > RNA polymerase I-dependent transcription > TFIf basal transcription factor heterodimer > large subunit
Species: Quercus lobata
Database: MapMan bin assignment (PLAZA 5.0)
Identifier: 15.2.5.2
Parent bin: RNA biosynthesis > RNA polymerase I-dependent transcription > TFIf basal transcription factor heterodimer

Genes assigned to this bin (2):
- QL04p029653
- QL05p009436
